Siroheme biosynthesis in Sphingomonas glacialis

Class: Porphyrin-containing compound metabolism. Proteins placed by automatic annotation (unreviewed entries).

Other members. Genes: EAH76_16725 (A0A502FRJ3), cobA (EAH76_05895, A0A502FXH9), cobA (EAH76_09805, A0A502FZJ4), cobA (EAH76_10600, A0A502FZM1)
